# Vancomycin resistance - Dictyoglomus thermophilum
KEGG pathway dth01502
Organism: Dictyoglomus thermophilum (Prokaryotes > Bacteria > Dictyoglomota > Dictyoglomus)
Derived from the reference map by orthology, which does not show that the pathway is active here.
Class: Human Diseases > Drug resistance: antimicrobial

## Genes
- DICTH_0803: D-alanine--D-alanine ligase [K01921; EC 6.3.2.4]
- alr (DICTH_1387): alanine racemase [K01775; EC 5.1.1.1]
- DICTH_1136: UDP-N-acetylmuramoyl-tripeptide--D-alanyl-D-alanine ligase [K01929; EC 6.3.2.10]
- mraY (DICTH_1135): phospho-N-acetylmuramoyl-pentapeptide-transferase [K01000; EC 2.7.8.13]
- DICTH_1132: UDP-N-acetylglucosamine--N-acetylmuramyl-(pentapeptide) pyrophosphoryl-undecaprenol N-acetylglucosamine transferase [K02563; EC 2.4.1.227]
